Pathway: Arginine and proline metabolism - Vibrio ziniensis
KEGG pathway vzi00330
Organism: Vibrio ziniensis (Prokaryotes > Bacteria > other Gammaproteobacteria > Vibrio)
Projected from a reference pathway through KEGG orthologs, so not all of it need apply to this organism.
Only part of this genome's gene assignments is listed here.
Class: Metabolism > Amino acid metabolism

Proline degradation, proline => glutamate (module M00970, complete in this genome):
1. L-Proline => (S)-1-Pyrroline-5-carboxylate. L-Proline + Quinone <=> (S)-1-Pyrroline-5-carboxylate + Hydroquinone (R01253, EC 1.5.5.2). Catalysed by RHH-type transcriptional regulator, proline utilization regulon repressor / proline dehydrogenase / delta 1-pyrroline-5-carboxylate dehydrogenase: putA (G5S32_08805), putA (G5S32_17005).
2. (S)-1-Pyrroline-5-carboxylate <=> L-Glutamate 5-semialdehyde. L-Glutamate 5-semialdehyde <=> (S)-1-Pyrroline-5-carboxylate + H2O (R03314). Non-enzymatic.
3. L-Glutamate 5-semialdehyde => L-Glutamate. L-Glutamate 5-semialdehyde + NADP+ + H2O <=> L-Glutamate + NADPH + H+ (R13148, EC 1.2.1.88). Catalysed by RHH-type transcriptional regulator, proline utilization regulon repressor / proline dehydrogenase / delta 1-pyrroline-5-carboxylate dehydrogenase: putA.

Polyamine biosynthesis, arginine => agmatine => putrescine => spermidine (module M00133, partly present):
1. L-Arginine => Agmatine. L-Arginine <=> Agmatine + CO2 (R00566, EC 4.1.1.19). Catalysed by arginine decarboxylase: speA (G5S32_19070).
2. Agmatine => Putrescine. Agmatine + H2O <=> Putrescine + Urea (R01157, EC 3.5.3.11). Catalysed by agmatinase: speB (G5S32_19075).
3. New starting compound: S-Adenosyl-L-methionine => S-Adenosylmethioninamine. Reaction R00178.
4. S-Adenosylmethioninamine + Putrescine => Spermidine. Reaction R01920.

Further reactions:
  N2-Succinyl-L-arginine => N2-Succinyl-L-ornithine. N2-Succinyl-L-arginine + 2 H2O <=> N2-Succinyl-L-ornithine + CO2 + 2 Ammonia (R04189, EC 3.5.3.23). Catalysed by succinylarginine dihydrolase: astB (G5S32_18280).
  N-Succinyl-L-glutamate 5-semialdehyde => N-Succinyl-L-glutamate. N-Succinyl-L-glutamate 5-semialdehyde + NAD+ + H2O <=> N-Succinyl-L-glutamate + NADH + H+ (R05049, EC 1.2.1.71). Catalysed by succinylglutamic semialdehyde dehydrogenase: astD (G5S32_01260).
  L-Glutamate => L-Glutamyl 5-phosphate. ATP + L-Glutamate <=> ADP + L-Glutamyl 5-phosphate (R00239, EC 2.7.2.11). Catalysed by glutamate 5-kinase: proB (G5S32_11320).
  4-Guanidinobutanamide => 4-Guanidinobutanoate. 4-Guanidinobutanamide + H2O <=> 4-Guanidinobutanoate + Ammonia (R03180, EC 3.5.1.4). Catalysed by amidase: G5S32_06330.
  L-Arginine => 5-Guanidino-2-oxopentanoate. L-Arginine + Pyruvate <=> 5-Guanidino-2-oxopentanoate + L-Alanine (R08197, EC 2.6.1.84). Catalysed by arginine:pyruvate transaminase: G5S32_08435.
  Agmatine => N-Carbamoylputrescine. Agmatine + H2O <=> N-Carbamoylputrescine + Ammonia (R01416, EC 3.5.3.12). Catalysed by agmatine deiminase: aguA (G5S32_06675).
  N-Carbamoylputrescine => Putrescine. N-Carbamoylputrescine + H2O <=> Putrescine + CO2 + Ammonia (R01152, EC 3.5.1.53). Catalysed by N-carbamoylputrescine amidase: aguB (G5S32_06665).
  Putrescine => N-Acetylputrescine. Acetyl-CoA + Putrescine <=> CoA + N-Acetylputrescine (R01154, EC 2.3.1.57). Catalysed by diamine N-acetyltransferase: speG (G5S32_18070).
  Carboxyspermidine => Spermidine. Carboxyspermidine <=> Spermidine + CO2 (R09081, EC 4.1.1.96). Catalysed by carboxynorspermidine decarboxylase: nspC (G5S32_08260).
  L-Glutamate 5-semialdehyde => L-Glutamate. L-Glutamate 5-semialdehyde + NAD+ + H2O <=> L-Glutamate + NADH + H+ (R00245, EC 1.2.1.88). Catalysed by RHH-type transcriptional regulator, proline utilization regulon repressor / proline dehydrogenase / delta 1-pyrroline-5-carboxylate dehydrogenase: putA.
  (S)-1-Pyrroline-5-carboxylate => L-Glutamate. (S)-1-Pyrroline-5-carboxylate + NAD+ + 2 H2O <=> L-Glutamate + NADH + H+ (R00707, EC 1.2.1.88). Catalysed by RHH-type transcriptional regulator, proline utilization regulon repressor / proline dehydrogenase / delta 1-pyrroline-5-carboxylate dehydrogenase: putA.
  L-4-Hydroxyglutamate semialdehyde => L-erythro-4-Hydroxyglutamate. L-erythro-4-Hydroxyglutamate + NADH + H+ <=> L-4-Hydroxyglutamate semialdehyde + NAD+ + H2O (R05051, EC 1.2.1.88). Catalysed by RHH-type transcriptional regulator, proline utilization regulon repressor / proline dehydrogenase / delta 1-pyrroline-5-carboxylate dehydrogenase: putA.
  L-1-Pyrroline-3-hydroxy-5-carboxylate => L-erythro-4-Hydroxyglutamate. L-1-Pyrroline-3-hydroxy-5-carboxylate + NAD+ + 2 H2O <=> L-erythro-4-Hydroxyglutamate + NADH + H+ (R04444, EC 1.2.1.88). Catalysed by RHH-type transcriptional regulator, proline utilization regulon repressor / proline dehydrogenase / delta 1-pyrroline-5-carboxylate dehydrogenase: putA.
  L-1-Pyrroline-3-hydroxy-5-carboxylate => L-erythro-4-Hydroxyglutamate. L-1-Pyrroline-3-hydroxy-5-carboxylate + NADP+ + 2 H2O <=> L-erythro-4-Hydroxyglutamate + NADPH + H+ (R04445, EC 1.2.1.88). Catalysed by RHH-type transcriptional regulator, proline utilization regulon repressor / proline dehydrogenase / delta 1-pyrroline-5-carboxylate dehydrogenase: putA.
  Carboxynorspermidine => Norspermidine. Carboxynorspermidine <=> Norspermidine + CO2 (R09082, EC 4.1.1.96). Catalysed by carboxynorspermidine decarboxylase: nspC.

Modules complete in this genome:
  Proline biosynthesis, glutamate => proline (M00015)
  Proline degradation, proline => glutamate (M00970)
